Organism: Candidatus Defluviicoccus seviourii. Proteins placed by automatic annotation (unreviewed entries).

Sub-pathway: 3-deoxy-D-manno-octulosonate from D-ribulose 5-phosphate
Step 2 of 3: 3-deoxy-8-phosphooctulonate synthase (EC 2.5.1.55). Genes: kdsA (DF3PA_50122, A0A564WG78)
  D-arabinose 5-phosphate + phosphoenolpyruvate + H2O = 3-deoxy-alpha-D-manno-2-octulosonate-8-phosphate + phosphate [RHEA:14053]

Pathway: 3-deoxy-D-manno-octulosonate biosynthesis (carbohydrate biosynthesis) in Candidatus Defluviicoccus seviourii.
